Organism: Ostreococcus lucimarinus CCE9901. Proteins placed by automatic annotation (unreviewed entries).

Other members. Genes: OSTLU_35130 (A4S2W4)

Pathway: fatty acid metabolism (lipid metabolism) in Ostreococcus lucimarinus CCE9901.
